Alanine, aspartate and glutamate metabolism in Ovis aries
Subsystem of 9940 (GEMsforTrophicLevels), a genome-scale metabolic model of Ovis aries. It holds 38 reactions and 40 genes.

reaction | equation | compartment | EC | gene rule | PMID
HMR_3822 | 1-pyrroline-5-carboxylate + 2 H2O + NAD+ → glutamate + H+ + NADH | mitochondria | 1.5.1.12 | ALDH4A1 | -
HMR_3802 | AKG + 2 H+ + NADH + NH3 ⇌ glutamate + H2O + NAD+ | mitochondria | 1.4.1.3 | GLUD1 | 11254391, 3377777
HMR_3804 | AKG + 2 H+ + NADPH + NH3 ⇌ glutamate + H2O + NADP+ | mitochondria | 1.4.1.3 | GLUD1 | 11254391, 3377777
HMR_3827 | AKG + aspartate ⇌ glutamate + OAA | mitochondria | 2.6.1.1 | GOT2 | 3207426, 7499788, 7719646
HMR_4109 | AKG + alanine ⇌ glutamate + pyruvate | mitochondria | 2.6.1.2 | GPT2 | 15663181, 2088925, 454616
HMR_4693 | 4-aminobutyrate + AKG ⇌ glutamate + succinate semialdehyde | mitochondria | 2.6.1.19 | ABAT | -
HMR_4285 | H2O + NAD+ + succinate semialdehyde → 2 H+ + NADH + succinate | mitochondria | 1.2.1.24, 1.2.1.16 | ALDH5A1 | 3190233, 656447, 7616245, 7814412
4OHBUTm: Formation of 4-Hydroxy-Butyrate | H+ + NADH + succinate semialdehyde → NAD+ + 4-Hydroxy-Butyrate | mitochondria | 2.3.1.9 | - | 9553943, 3126356
HMR_4197 | glutamine + pyruvate → 2-oxoglutaramate + alanine | mitochondria | 2.6.1.15, 2.6.1.63 | KYAT3 or ENSOARG00020010640 or ENSOARG00020010854 | 12850267, 1296212, 3003500, 4762917, 4797019, 4822504, 5059882
HMR_4115 | 2-oxoglutaramate + H2O → AKG + H+ + NH3 | mitochondria | 3.5.1.3 | NIT2 | 3003502, 319948, 4436326, 5114531, 894284
HMR_3865 | 3-sulfinoalanine + AKG + H+ → 3-sulfinylpyruvic acid + glutamate | mitochondria | 2.6.1.1, 2.6.1.7 | GOT2 | -
HMR_6780 | AKG + tyrosine → 4-hydroxyphenylpyruvate + glutamate | mitochondria | 2.6.1.5, 2.6.1.57, 2.6.1.1 | GOT2 or TAT | -
HMR_3870 | GSSG + H+ + NADPH → 2 GSH + NADP+ | mitochondria | 1.8.1.7 | ENSOARG00020000610 or ENSOARG00020024560 | 10708558, 10781871, 1154381, 12821209, 237922, 3003504, 31912, 4380255, 6170346, 8981046, 9621574
HMR_3873 | 2 ATP + CO2 + H2O + NH3 → 2 ADP + carbamoyl-phosphate + 2 H+ + Pi | mitochondria | 6.3.4.16 | CPS1 | 15897806, 175068, 2893372, 3886433, 4347313, 7248316
HMR_8654 | 2 ATP + HCO3- + NH3 → 2 ADP + carbamoyl-phosphate + H+ + Pi | mitochondria | 6.3.4.16 | CPS1 | -
HMR_3892 | glutamine + H2O → glutamate + H+ + NH3 | mitochondria | 3.5.1.2, 3.5.1.38 | GLS | 11015561, 11130979, 17267261, 6704422
HMR_4118 | GSSG + H+ + NADPH → 2 GSH + NADP+ | cytosol | 1.8.1.7 | ENSOARG00020000610 or ENSOARG00020024560 | 10708558, 10781871, 1154381, 12821209, 237922, 3003504, 31912, 4380255, 6170346, 8981046, 9621574
HMR_6972 | 5-oxoproline + GSH ⇌ gamma-glutamylglutathione | cytosol | 2.3.2.4 | GGCT or GGACT | 2570694, 6150932
HMR_6968 | CoA + H+ + N-acetyl-L-asparagine ⇌ acetyl-CoA + asparagine | mitochondria | 2.3.1.1 | NAGS | 12594532, 12459178
HMR_8626 | acetyl-CoA + aspartate → CoA + H+ + N-acetyl-L-aspartate | mitochondria | - | ENSOARG00020023001 | -
HMR_3862 | asparagine + H2O → aspartate + H+ + NH3 | mitochondria | 3.4.19.5 | ASPG or ASRGL1 | -
HMR_6969 | H2O + N-acetyl-L-asparagine ⇌ acetate + asparagine | cytosol | 3.5.1.15 | ASPA | 10837925, 8252036
HMR_4172 | asparagine + H2O → aspartate + H+ + NH3 | cytosol | 3.5.1.1, 3.5.1.38 | ASPG or ASRGL1 | 4311065, 4894450
HMR_3811 | aspartate + ATP + citrulline → AMP + argininosuccinate + H+ + PPi | cytosol | 6.3.4.5 | ASS1 | 12055339, 518841, 6194510, 650761, 652976, 7776957
HMR_3813 | arginine + fumarate ⇌ argininosuccinate | cytosol | 4.3.2.1 | ASL or ENSOARG00020015620 | 11092456, 12055339
HMR_3829 | AKG + aspartate ⇌ glutamate + OAA | cytosol | 2.6.1.1 | GOT1L1 or GOT1 | 3207426, 7499788, 7719646
HMR_3890 | ATP + glutamate + NH3 → ADP + glutamine + Pi | cytosol | 6.3.1.2 | GLUL or LGSN | 11080211, 1356223, 14583610, 16213501, 7595668, 8838581, 9053810
HMR_9802 | glutamine + H2O → glutamate + H+ + NH3 | cytosol | 3.5.1.2, 3.5.1.38 | GLS2 | 11015561, 11130979, 17267261, 6704422
HMR_3899 | AKG + alanine ⇌ glutamate + pyruvate | cytosol | 2.6.1.2 | ENSOARG00020003939 | 15663181, 2088925, 454616
HMR_4690 | glutamate + H+ → 4-aminobutyrate + CO2 | cytosol | 4.1.1.15 | ENSOARG00020003295 or GAD2 | -
HMR_6970 | (S)-2-aminobutanoate + AKG ⇌ 2-oxobutyrate + glutamate | cytosol | 2.6.1.2 | ENSOARG00020003939 | 6820415
HMR_4196 | glutamine + pyruvate → 2-oxoglutaramate + alanine | cytosol | 2.6.1.15, 2.6.1.63 | ENSOARG00020002784 or ENSOARG00020002857 or ENSOARG00020003005 or ENSOARG00020003083 | 12850267, 1296212, 3003500, 4762917, 4797019, 4822504, 5059882
HMR_4114 | 2-oxoglutaramate + H2O → AKG + H+ + NH3 | cytosol | 3.5.1.3 | NIT2 | 3003502, 319948, 4436326, 5114531, 894284
HMR_7642 | D-alanine ⇌ alanine | cytosol | - | PLPBP | -
HMR_3903 | aspartate + ATP + glutamine + H2O → AMP + asparagine + glutamate + H+ + PPi | cytosol | 6.3.5.4 | ASNS | 4216348
HMR_3831 | aspartate → fumarate + H+ + NH3 | cytosol | 4.3.1.1 | FH | -
HMR_6971 | (S)-2-aminobutanoate + 5-oxoproline ⇌ gamma-L-glutamyl-L-alpha-aminobutyrate | cytosol | 2.3.2.4 | GGCT or GGACT | 2570694, 6150932
HMR_8628 | H2O + N-acetyl-L-aspartate → acetate + aspartate | cytosol | 3.5.1.15 | ASPA | -